Methylglyoxal Degradation IV (SMP0533078)

Organism: [Clostridium] innocuum 2959
Category: Metabolite Pathway / Metabolic
Propagated by homology from SMP0002090

Description
Methylglyoxal, also known as pyruvaldehyde, is a cytotoxic compound derived from pyruvic acid. In E. coli, there are at least eight pathways that are responsible for the detoxification of methylglyoxal. The first reaction in this pathway is the reduction of pyruvaldehyde to (S)-lactaldehyde, along with the cofactor NADH, catalyzed by 2,5-diketo-D-gluconic acid reductase subunits A and B. Following this, (S)-lactaldehyde is dehydrogenated into L-lactic acid by the lactaldehyde dehydrogenase enzyme, also using NAD as a cofactor. Finally, L-lactic acid is converted to pyruvic acid by L-lactate dehydrogenase in a reaction involving the reduction of an electron acceptor. Pyruvic acid is then used in glycolysis and pyruvate dehydrogenase pathways.

Proteins
NADP-dependent oxidoreductase; ALDEHYDE DEHYDROGENASE; Pyruvate dehydrogenase

Genes in the diagram
HMPREF1094_01874, HMPREF1094_03909, HMPREF1094_02736, HMPREF1094_02500

Compounds and other labels in the diagram
(S)-lactaldehyde; Hydrogen Ion; L-Lactic acid; L-Threonine; NAD; NADH; NADP; NADPH; oxidized electron acceptor; Protein; Pyruvaldehyde; Pyruvic acid; Reduced acceptor; Water